SCAMP1: predicted functional interactions
Reactome functional interaction network. Organism: Homo sapiens.

SCAMP1 has a predicted functional interaction (classifier score) with SCAMP2 (0.94), SCAMP3 (0.96), SNAP23 (0.91), SNAP25 (0.91), STX6 (0.89), SYNRG (0.91), VAMP3 (0.89), VAMP8 (0.89).